Phenylalanine, tyrosine and tryptophan biosynthesis - Stakelama tenebrarum
KEGG pathway spzr00400
Organism: Stakelama tenebrarum (Prokaryotes > Bacteria > Alphaproteobacteria > Stakelama)
Genes are placed on KEGG's reference pathway by orthology. The organism may not use every step.
Class: Metabolism > Amino acid metabolism

Shikimate pathway, phosphoenolpyruvate + erythrose-4P => chorismate (module M00022, complete in this genome)
Step 1: Phosphoenolpyruvate + D-Erythrose 4-phosphate => 2-Dehydro-3-deoxy-D-arabino-heptonate 7-phosphate. Phosphoenolpyruvate + D-Erythrose 4-phosphate + H2O <=> 2-Dehydro-3-deoxy-D-arabino-heptonate 7-phosphate + Orthophosphate (R01826, EC 2.5.1.54). Catalysed by 3-deoxy-7-phosphoheptulonate synthase: G5C33_13235.
Step 2: 2-Dehydro-3-deoxy-D-arabino-heptonate 7-phosphate => 3-Dehydroquinate. 2-Dehydro-3-deoxy-D-arabino-heptonate 7-phosphate <=> 3-Dehydroquinate + Orthophosphate (R03083, EC 4.2.3.4). Catalysed by 3-dehydroquinate synthase: G5C33_15330.
Step 3: 3-Dehydroquinate <=> 3-Dehydroshikimate. 3-Dehydroquinate <=> 3-Dehydroshikimate + H2O (R03084, EC 4.2.1.10). Catalysed by 3-dehydroquinate dehydratase II: aroQ (G5C33_16465).
Step 4: 3-Dehydroshikimate <=> Shikimate. Shikimate + NADP+ <=> 3-Dehydroshikimate + NADPH + H+ (R02413, EC 1.1.1.25). Catalysed by shikimate dehydrogenase: aroE (G5C33_01165).
Step 5: Shikimate => Shikimate 3-phosphate. ATP + Shikimate <=> ADP + Shikimate 3-phosphate (R02412, EC 2.7.1.71). Catalysed by shikimate kinase: G5C33_15325.
Step 6: Shikimate 3-phosphate <=> 5-O-(1-Carboxyvinyl)-3-phosphoshikimate. Phosphoenolpyruvate + Shikimate 3-phosphate <=> Orthophosphate + 5-O-(1-Carboxyvinyl)-3-phosphoshikimate (R03460, EC 2.5.1.19). Catalysed by 3-phosphoshikimate 1-carboxyvinyltransferase: aroA (G5C33_16275).
Step 7: 5-O-(1-Carboxyvinyl)-3-phosphoshikimate => Chorismate. 5-O-(1-Carboxyvinyl)-3-phosphoshikimate <=> Chorismate + Orthophosphate (R01714, EC 4.2.3.5). Catalysed by chorismate synthase: aroC (G5C33_03325).

Tryptophan biosynthesis, chorismate => tryptophan (module M00023, complete in this genome)
Step 1: Chorismate => Anthranilate. Chorismate + Ammonia <=> Anthranilate + Pyruvate + H2O (R00985, EC 4.1.3.27). Catalysed by anthranilate synthase component I: G5C33_11955; anthranilate synthase component II: G5C33_11975. Alternatively: Chorismate + L-Glutamine <=> Anthranilate + Pyruvate + L-Glutamate (R00986, EC 4.1.3.27). Catalysed by anthranilate synthase component I: G5C33_11955; anthranilate synthase component II: G5C33_11975.
Step 2: Anthranilate <=> N-(5-Phospho-D-ribosyl)anthranilate. N-(5-Phospho-D-ribosyl)anthranilate + Diphosphate <=> Anthranilate + 5-Phospho-alpha-D-ribose 1-diphosphate (R01073, EC 2.4.2.18). Catalysed by anthranilate phosphoribosyltransferase: trpD (G5C33_11995).
Step 3: N-(5-Phospho-D-ribosyl)anthranilate <=> 1-(2-Carboxyphenylamino)-1-deoxy-D-ribulose 5-phosphate (R03509, EC 5.3.1.24). Catalysed by phosphoribosylanthranilate isomerase: G5C33_11430.
Step 4: 1-(2-Carboxyphenylamino)-1-deoxy-D-ribulose 5-phosphate <=> Indoleglycerol phosphate. 1-(2-Carboxyphenylamino)-1-deoxy-D-ribulose 5-phosphate <=> Indoleglycerol phosphate + CO2 + H2O (R03508, EC 4.1.1.48). Catalysed by indole-3-glycerol phosphate synthase: trpC (G5C33_12000).
Step 5: Indoleglycerol phosphate <=> L-Tryptophan. L-Serine + Indoleglycerol phosphate <=> L-Tryptophan + D-Glyceraldehyde 3-phosphate + H2O (R02722, EC 4.2.1.20). Catalysed by tryptophan synthase alpha chain: G5C33_11440; tryptophan synthase beta chain: trpB (G5C33_11435).

Phenylalanine biosynthesis, chorismate => phenylpyruvate => phenylalanine (module M00024, partly present)
Step 1: Chorismate <=> Prephenate (R01715, EC 5.4.99.5). Catalysed by chorismate mutase: G5C33_02855.
Step 2: Prephenate => Phenylpyruvate. Prephenate <=> Phenylpyruvate + H2O + CO2 (R01373, EC 4.2.1.51). Catalysed by prephenate dehydratase: G5C33_00650.
Step 3: Phenylpyruvate <=> L-Phenylalanine. L-Phenylalanine + 2-Oxoglutarate <=> Phenylpyruvate + L-Glutamate (R00694, EC 2.6.1.1, 2.6.1.9). Catalysed by aspartate aminotransferase: G5C33_01055; histidinol-phosphate aminotransferase: G5C33_00825, G5C33_13220.

Further reactions
* Prephenate <=> 3-(4-Hydroxyphenyl)pyruvate. Prephenate + NAD+ <=> 3-(4-Hydroxyphenyl)pyruvate + CO2 + NADH + H+ (R01728, EC 1.3.1.12). Catalysed by cyclohexadieny/prephenate dehydrogenase: G5C33_00820.
* 3-(4-Hydroxyphenyl)pyruvate <=> L-Tyrosine. L-Tyrosine + 2-Oxoglutarate <=> 3-(4-Hydroxyphenyl)pyruvate + L-Glutamate (R00734, EC 2.6.1.1, 2.6.1.9). Catalysed by aspartate aminotransferase: G5C33_01055; histidinol-phosphate aminotransferase: G5C33_00825, G5C33_13220.
* L-Arogenate => L-Tyrosine. L-Arogenate + NAD+ <=> L-Tyrosine + CO2 + NADH + H+ (R00732, EC 1.3.1.43). Catalysed by cyclohexadieny/prephenate dehydrogenase: G5C33_00820.
* L-Arogenate => L-Phenylalanine. L-Arogenate <=> L-Phenylalanine + H2O + CO2 (R00691, EC 4.2.1.51). Catalysed by prephenate dehydratase: G5C33_00650.
* Indoleglycerol phosphate <=> Indole. Indoleglycerol phosphate <=> Indole + D-Glyceraldehyde 3-phosphate (R02340, EC 4.2.1.20). Catalysed by tryptophan synthase alpha chain: G5C33_11440; tryptophan synthase beta chain: trpB.
* Indole => L-Tryptophan. L-Serine + Indole <=> L-Tryptophan + H2O (R00674, EC 4.2.1.20). Catalysed by tryptophan synthase alpha chain: G5C33_11440; tryptophan synthase beta chain: trpB.
* L-Phenylalanine => L-Tyrosine. Tetrahydrobiopterin + L-Phenylalanine + Oxygen <=> Dihydrobiopterin + L-Tyrosine + H2O (R01795, EC 1.14.16.1). Catalysed by phenylalanine-4-hydroxylase: G5C33_18040.

Modules complete in this genome
* Shikimate pathway, phosphoenolpyruvate + erythrose-4P => chorismate (M00022)
* Tryptophan biosynthesis, chorismate => tryptophan (M00023)
